# Protein biosynthesis > ribosome biogenesis > small ribosomal subunit (SSU) > SSU proteome > component RPS18

Organism: Citrus clementina
Source: MapMan bin assignment (PLAZA 5.0)

Genes assigned to this bin (2):
- LOC18031743 (40S ribosomal protein S18)
- LOC18040537 (40S ribosomal protein S18)

Identifier: 17.1.3.1.20
Parent bin: Protein biosynthesis > ribosome biogenesis > small ribosomal subunit (SSU) > SSU proteome
